5-phospho-alpha-D-ribose 1-diphosphate biosynthesis in Samsonia erythrinae

Class: Metabolic intermediate biosynthesis. Proteins placed by automatic annotation (unreviewed entries).

Sub-pathway: 5-phospho-alpha-D-ribose 1-diphosphate from D-ribose 5-phosphate (route I)
Step 1 of 1: ribose-phosphate diphosphokinase (EC 2.7.6.1). Genes: prs (EDC54_104239, A0A4R3VPX9)
  D-ribose 5-phosphate + ATP = 5-phospho-alpha-D-ribose 1-diphosphate + AMP + H(+) [RHEA:15609]

Sub-pathway: 5-phospho-alpha-D-ribose 1-diphosphate from D-ribose 5-phosphate (route II)
Step 3 of 3: ribose 1,5-bisphosphate phosphokinase (EC 2.7.4.23). Genes: phnN (EDC54_101108, A0A4R3VNM0)
  alpha-D-ribose 1,5-bisphosphate + ATP = 5-phospho-alpha-D-ribose 1-diphosphate + ADP [RHEA:20109]

Not placed at a step:
Member: phosphopentomutase (EC 5.4.2.7). Genes: deoB (EDC54_102324, A0A4R3VMH2)
  alpha-D-ribose 1-phosphate = D-ribose 5-phosphate [RHEA:18793]
  2-deoxy-alpha-D-ribose 1-phosphate = 2-deoxy-D-ribose 5-phosphate [RHEA:27658]
